Purine nucleoside salvage in Sinomicrobium pectinilyticum

Class: Purine metabolism. Proteins placed by automatic annotation (unreviewed entries).

Other members. Genes: ED312_08105 (A0A3N0ELF7)
